EMBL GEMs Skermanella stibiiresistens SB22: Fatty Acid Degradation
Organism: Skermanella stibiiresistens SB22
3 reactions and 6 genes.
The model file names no subsystems; reactions are grouped by the subsystem or pathway that their identifiers have in BiGG, VMH, KEGG or MetaCyc, so a group may be only a fragment of its pathway.

reaction | equation | compartment | EC | gene rule | PMID
ACOAD1: Acyl-CoA dehydrogenase (butanoyl-CoA) | Crotonoyl-CoA + H+ + NADH => Butanoyl-CoA + NAD+ | cytosol | 1.3.99.2 | WP_037454984.1 or WP_037461490.1 | -
ACOAD2: Acyl-CoA dehydrogenase (hexanoyl-CoA) | H+ + Trans-Hex-2-enoyl-CoA + NADH => Hexanoyl-CoA (n-C6:0CoA) + NAD+ | cytosol | 1.3.1.44 | WP_037454984.1 | -
FACOAL140: Fatty acid  CoA ligase  tetradecanoate | ATP + CoA + Tetradecanoate (n-C14:0) => AMP + Diphosphate + Tetradecanoyl-CoA (n-C14:0CoA) | cytosol | - | WP_037447761.1 or WP_037449237.1 or WP_037455069.1 or WP_051511892.1 | -

Genes: WP_037454984.1, WP_037461490.1, WP_037447761.1, WP_037449237.1, WP_037455069.1, WP_051511892.1